Organism: Chlamydomonas reinhardtii
Source: MapMan bin assignment (PLAZA 5.0)

Genes assigned to this bin (3):
- CHLRE_03g155450v5 (uncharacterized protein)
- CHLRE_16g667450v5 (uncharacterized protein)
- CHLRE_12g520650v5 (uncharacterized protein)

MapMan bin: RNA biosynthesis > transcriptional regulation > transcription factor (TUB)
Identifier: 15.5.21
Parent bin: RNA biosynthesis > transcriptional regulation
